L-serine biosynthesis in Azohydromonas caseinilytica

Class: Amino-acid biosynthesis. Proteins placed by automatic annotation (unreviewed entries).

Sub-pathway: L-serine from 3-phospho-D-glycerate
Step 1 of 3: phosphoglycerate dehydrogenase (EC 1.1.1.95); 2-oxoglutarate reductase (EC 1.1.1.399). Genes: serA (HHL10_27855, A0A848FKK2)
  (2R)-3-phosphoglycerate + NAD(+) = 3-phosphooxypyruvate + NADH + H(+) [RHEA:12641]
  (R)-2-hydroxyglutarate + NAD(+) = 2-oxoglutarate + NADH + H(+) [RHEA:49612]
Step 2 of 3: phosphoserine transaminase (EC 2.6.1.52). Genes: serC (HHL10_04175, A0A848F6I9)
  O-phospho-L-serine + 2-oxoglutarate = 3-phosphooxypyruvate + L-glutamate [RHEA:14329]
  4-(phosphooxy)-L-threonine + 2-oxoglutarate = (R)-3-hydroxy-2-oxo-4-phosphooxybutanoate + L-glutamate [RHEA:16573]
Step 3 of 3: phosphoserine phosphatase (EC 3.1.3.3). Genes: serB (HHL10_05050, A0A848F6M2)
  O-phospho-L-serine + H2O = L-serine + phosphate [RHEA:21208]
  O-phospho-D-serine + H2O = D-serine + phosphate [RHEA:24873]
